KDO(2)-lipid A biosynthesis in Rhodoplanes roseus

Class: Glycolipid biosynthesis. Proteins placed by automatic annotation (unreviewed entries).

Other members. Genes: acpP (CH341_20495, A0A327KT57)
